N-acetylmuramate degradation in Paenilisteria riparia FSL S10-1204

Class: Amino-sugar metabolism. Proteins placed by automatic annotation (unreviewed entries).

Member: N-acetylmuramic acid 6-phosphate etherase (EC 4.2.1.126). Genes: murQ (PRIP_12929, W7D6K9)
  N-acetyl-D-muramate 6-phosphate + H2O = N-acetyl-D-glucosamine 6-phosphate + (R)-lactate [RHEA:26410]
